# Peptidoglycan biosynthesis - Apilactobacillus apinorum
KEGG pathway aapn00550
Organism: Apilactobacillus apinorum (Prokaryotes > Bacteria > Bacilli > Apilactobacillus)
The steps and any description are KEGG's general ones. This genome's genes are matched to them by orthology.
Class: Metabolism > Glycan biosynthesis and metabolism

Peptidoglycan is a macromolecule made of long aminosugar strands cross-linked by short peptides. It forms the cell wall in bacteria surrounding the cytoplasmic membrane. The glycan strands are typically comprised of repeating N-acetylglucosamine (GlcNAc) and N-acetylmuramic acid (MurNAc) disaccharides. Each MurNAc is linked to a peptide of three to five amino acid residues. Disaccharide subunits are first assembled on the cytoplasmic side of the bacterial membrane on a polyisoprenoid anchor (lipid I and II). Polymerization of disaccharide subunits by transglycosylases and cross-linking of glycan strands by transpeptidases occur on the other side of the membrane. Bacterial cell wall biosynthesis inhibitors form a major class of antibiotics.

Reactions:
UDP-N-acetyl-alpha-D-glucosamine => UDP-N-acetyl-3-(1-carboxyvinyl)-D-glucosamine. Phosphoenolpyruvate + UDP-N-acetyl-alpha-D-glucosamine <=> UDP-N-acetyl-3-(1-carboxyvinyl)-D-glucosamine + Orthophosphate (R00660, EC 2.5.1.7). Catalysed by UDP-N-acetylglucosamine 1-carboxyvinyltransferase: AAPFHON13_04740, AAPFHON13_02930.
UDP-N-acetyl-3-(1-carboxyvinyl)-D-glucosamine => UDP-N-acetylmuramate. UDP-N-acetylmuramate + NAD+ <=> UDP-N-acetyl-3-(1-carboxyvinyl)-D-glucosamine + NADH + H+ (R03191, EC 1.3.1.98). Catalysed by UDP-N-acetylmuramate dehydrogenase: AAPFHON13_04160.
UDP-N-acetylmuramate => UDP-N-acetylmuramoyl-L-alanine. ATP + UDP-N-acetylmuramate + L-Alanine <=> ADP + Orthophosphate + UDP-N-acetylmuramoyl-L-alanine (R03193, EC 6.3.2.8). Catalysed by UDP-N-acetylmuramate--alanine ligase: AAPFHON13_06050.
UDP-N-acetylmuramoyl-L-alanine => UDP-N-acetylmuramoyl-L-alanyl-D-glutamate. ATP + UDP-N-acetylmuramoyl-L-alanine + D-Glutamate <=> ADP + Orthophosphate + UDP-N-acetylmuramoyl-L-alanyl-D-glutamate (R02783, EC 6.3.2.9). Catalysed by UDP-N-acetylmuramoylalanine--D-glutamate ligase: AAPFHON13_09250.
UDP-N-acetylmuramoyl-L-alanyl-gamma-D-glutamyl-L-lysine + D-Alanyl-D-alanine => UDPMurNAc(oyl-L-Ala-D-gamma-Glu-L-Lys-D-Ala-D-Ala). ATP + UDP-N-acetylmuramoyl-L-alanyl-gamma-D-glutamyl-L-lysine + D-Alanyl-D-alanine <=> ADP + Orthophosphate + UDPMurNAc(oyl-L-Ala-D-gamma-Glu-L-Lys-D-Ala-D-Ala) (R04573, EC 6.3.2.10). Catalysed by UDP-N-acetylmuramoyl-tripeptide--D-alanyl-D-alanine ligase: AAPFHON13_02960.
UDPMurNAc(oyl-L-Ala-D-gamma-Glu-L-Lys-D-Ala-D-Ala) + di-trans,poly-cis-Undecaprenyl phosphate => MurAc(oyl-L-Ala-D-gamma-Glu-L-Lys-D-Ala-D-Ala)-diphospho-undecaprenol. UDPMurNAc(oyl-L-Ala-D-gamma-Glu-L-Lys-D-Ala-D-Ala) + di-trans,poly-cis-Undecaprenyl phosphate <=> UMP + MurAc(oyl-L-Ala-D-gamma-Glu-L-Lys-D-Ala-D-Ala)-diphospho-undecaprenol (R05629, EC 2.7.8.13). Catalysed by phospho-N-acetylmuramoyl-pentapeptide-transferase: AAPFHON13_09260.
MurAc(oyl-L-Ala-D-gamma-Glu-L-Lys-D-Ala-D-Ala)-diphospho-undecaprenol => Undecaprenyl-diphospho-N-acetylmuramoyl-(N-acetylglucosamine)-L-alanyl-gamma-D-glutamyl-L-lysyl-D-alanyl-D-alanine. MurAc(oyl-L-Ala-D-gamma-Glu-L-Lys-D-Ala-D-Ala)-diphospho-undecaprenol + UDP-N-acetyl-alpha-D-glucosamine <=> Undecaprenyl-diphospho-N-acetylmuramoyl-(N-acetylglucosamine)-L-alanyl-gamma-D-glutamyl-L-lysyl-D-alanyl-D-alanine + UDP (R05662, EC 2.4.1.227). Catalysed by UDP-N-acetylglucosamine--N-acetylmuramyl-(pentapeptide) pyrophosphoryl-undecaprenol N-acetylglucosamine transferase: AAPFHON13_09240.
Undecaprenyl-diphospho-N-acetylmuramoyl-(N-acetylglucosamine)-L-alanyl-gamma-D-glutamyl-L-lysyl-D-alanyl-D-alanine => Undecaprenyl-diphospho-N-acetylmuramoyl-(N-acetylglucosamine)-L-alanyl-D-isoglutaminyl-L-lysyl-D-alanyl-D-alanine. ATP + Undecaprenyl-diphospho-N-acetylmuramoyl-(N-acetylglucosamine)-L-alanyl-gamma-D-glutamyl-L-lysyl-D-alanyl-D-alanine + Ammonia <=> ADP + Orthophosphate + Undecaprenyl-diphospho-N-acetylmuramoyl-(N-acetylglucosamine)-L-alanyl-D-isoglutaminyl-L-lysyl-D-alanyl-D-alanine (R05030, EC 6.3.5.13). Catalysed by lipid II isoglutaminyl synthase (glutamine-hydrolysing): AAPFHON13_04570; lipid II isoglutaminyl synthase (glutamine-hydrolysing): AAPFHON13_04580.
UDP-N-acetylmuramoyl-L-alanyl-D-glutamate => UDP-N-acetylmuramoyl-L-alanyl-gamma-D-glutamyl-meso-2,6-diaminopimelate. ATP + UDP-N-acetylmuramoyl-L-alanyl-D-glutamate + meso-2,6-Diaminoheptanedioate <=> ADP + Orthophosphate + UDP-N-acetylmuramoyl-L-alanyl-gamma-D-glutamyl-meso-2,6-diaminopimelate (R02788, EC 6.3.2.13). Catalysed by UDP-N-acetylmuramoyl-L-alanyl-D-glutamate--2,6-diaminopimelate ligase: AAPFHON13_05850.
UDP-N-acetylmuramoyl-L-alanyl-gamma-D-glutamyl-meso-2,6-diaminopimelate + D-Alanyl-D-alanine => UDP-N-acetylmuramoyl-L-alanyl-D-glutamyl-6-carboxy-L-lysyl-D-alanyl-D-alanine. ATP + UDP-N-acetylmuramoyl-L-alanyl-gamma-D-glutamyl-meso-2,6-diaminopimelate + D-Alanyl-D-alanine <=> ADP + Orthophosphate + UDP-N-acetylmuramoyl-L-alanyl-D-glutamyl-6-carboxy-L-lysyl-D-alanyl-D-alanine (R04617, EC 6.3.2.10). Catalysed by UDP-N-acetylmuramoyl-tripeptide--D-alanyl-D-alanine ligase: AAPFHON13_02960.
UDP-N-acetylmuramoyl-L-alanyl-D-glutamyl-6-carboxy-L-lysyl-D-alanyl-D-alanine + di-trans,poly-cis-Undecaprenyl phosphate => Undecaprenyl-diphospho-N-acetylmuramoyl-L-alanyl-D-glutamyl-meso-2,6-diaminopimeloyl-D-alanyl-D-alanine. UDP-N-acetylmuramoyl-L-alanyl-D-glutamyl-6-carboxy-L-lysyl-D-alanyl-D-alanine + di-trans,poly-cis-Undecaprenyl phosphate <=> UMP + Undecaprenyl-diphospho-N-acetylmuramoyl-L-alanyl-D-glutamyl-meso-2,6-diaminopimeloyl-D-alanyl-D-alanine (R05630, EC 2.7.8.13). Catalysed by phospho-N-acetylmuramoyl-pentapeptide-transferase: AAPFHON13_09260.
Undecaprenyl-diphospho-N-acetylmuramoyl-L-alanyl-D-glutamyl-meso-2,6-diaminopimeloyl-D-alanyl-D-alanine => Undecaprenyl-diphospho-N-acetylmuramoyl-(N-acetylglucosamine)-L-alanyl-D-glutamyl-meso-2,6-diaminopimeloyl-D-alanyl-D-alanine. Undecaprenyl-diphospho-N-acetylmuramoyl-L-alanyl-D-glutamyl-meso-2,6-diaminopimeloyl-D-alanyl-D-alanine + UDP-N-acetyl-alpha-D-glucosamine <=> Undecaprenyl-diphospho-N-acetylmuramoyl-(N-acetylglucosamine)-L-alanyl-D-glutamyl-meso-2,6-diaminopimeloyl-D-alanyl-D-alanine + UDP (R05032, EC 2.4.1.227). Catalysed by UDP-N-acetylglucosamine--N-acetylmuramyl-(pentapeptide) pyrophosphoryl-undecaprenol N-acetylglucosamine transferase: AAPFHON13_09240.
UDP-N-acetyl-3-(1-carboxyvinyl)-D-glucosamine => UDP-N-acetylmuramate. UDP-N-acetylmuramate + NADP+ <=> UDP-N-acetyl-3-(1-carboxyvinyl)-D-glucosamine + NADPH + H+ (R03192, EC 1.3.1.98). Catalysed by UDP-N-acetylmuramate dehydrogenase: AAPFHON13_04160.
D-Alanine <=> D-Alanyl-D-alanine. ATP + 2 D-Alanine <=> ADP + Orthophosphate + D-Alanyl-D-alanine (R01150, EC 6.3.2.4). Catalysed by D-alanine-D-alanine ligase: AAPFHON13_04840.
di-trans,poly-cis-Undecaprenol => di-trans,poly-cis-Undecaprenyl phosphate. ATP + di-trans,poly-cis-Undecaprenol <=> ADP + di-trans,poly-cis-Undecaprenyl phosphate (R05626, EC 2.7.1.66). Catalysed by undecaprenol kinase: AAPFHON13_07750.
trans,trans-Farnesyl diphosphate => di-trans,poly-cis-Undecaprenyl diphosphate. trans,trans-Farnesyl diphosphate + 8 Isopentenyl diphosphate <=> di-trans,poly-cis-Undecaprenyl diphosphate + 8 Diphosphate (R06447, EC 2.5.1.31). Catalysed by undecaprenyl diphosphate synthase: AAPFHON13_08150.

Other genes on the map:
AAPFHON13_06560: Penicillin-binding protein, 1A family [K05366; EC 2.4.99.28, 3.4.16.4]
AAPFHON13_05920: Penicillin-binding protein, 1A family [K12555; EC 2.4.99.28, 3.4.16.4]
AAPFHON13_09270: Cell division protein FtsI/penicillin-binding protein [K08724]
AAPFHON13_07200: Cell division protein FtsI/penicillin-binding protein [K21465]
AAPFHON13_02510: dac D-alanyl-d-alanine carboxypeptidase [K07258; EC 3.4.16.4]
AAPFHON13_11250: D-alanyl-D-alanine carboxypeptidase [K07258; EC 3.4.16.4]
AAPFHON13_13130: D-alanyl-D-alanine carboxypeptidase [K07258; EC 3.4.16.4]
